Biosynthesis of ansamycins in Pantoea vagans (strain C9-1)
Subsystem of Path2Models BMID000000141043, a genome-scale metabolic model of Pantoea vagans (strain C9-1). It holds 1 reaction and 6 genes.
The model assigns no subsystems; reactions are grouped by the KEGG pathway of their KEGG reaction, so a group may be only a fragment of its pathway. Arrows are two-way because the pipeline did not curate directions.

reaction | equation | compartment | EC | gene rule | PMID
sedoheptulose-7-phosphate:D-glyceraldehyde-3-phosphate glycolaldehydetransferase | sedoheptulose 7-phosphate(2-) + 1-deoxy-1-imino-D-erythrose 4-phosphate <-> 3-amino-3-deoxy-D-fructose 6-phosphate + D-ribose 5-phosphate | intracellular | 2.2.1.-, 2.2.1.1 | Pvag_1004 or Pvag_1005 or Pvag_2219 or Pvag_2548 or Pvag_pPag30527 or Pvag_pPag30528 | -